Organism: Chryseobacterium salivictor. Proteins placed by automatic annotation (unreviewed entries).

Sub-pathway: 5-aminolevulinate from L-glutamyl-tRNA(Glu)
Step 1 of 2: glutamyl-tRNA reductase (EC 1.2.1.70). Genes: hemA (NBC122_00840, A0A4P6ZDZ7)
  (S)-4-amino-5-oxopentanoate + tRNA(Glu) + NADP(+) = L-glutamyl-tRNA(Glu) + NADPH + H(+) [RHEA:12344]
Step 2 of 2: glutamate-1-semialdehyde 2,1-aminomutase (EC 5.4.3.8). Genes: hemL (NBC122_01426, A0A4P6ZFJ8)
  (S)-4-amino-5-oxopentanoate = 5-aminolevulinate [RHEA:14265]

Sub-pathway: coproporphyrinogen-III from 5-aminolevulinate
Step 1 of 4: porphobilinogen synthase (EC 4.2.1.24). Genes: hemB (NBC122_00273, A0A4P6ZCC4)
  2 5-aminolevulinate = porphobilinogen + 2 H2O + H(+) [RHEA:24064]
Step 4 of 4: uroporphyrinogen decarboxylase (EC 4.1.1.37). Genes: hemE (NBC122_00843, A0A4P6ZDR8)
  uroporphyrinogen III + 4 H(+) = coproporphyrinogen III + 4 CO2 [RHEA:19865]

Sub-pathway: protoporphyrinogen-IX from coproporphyrinogen-III (AdoMet route)
Step 1 of 1: coproporphyrinogen dehydrogenase (EC 1.3.98.3). Genes: hemN_1 (NBC122_00160, A0A4P6ZC25)
  coproporphyrinogen III + 2 S-adenosyl-L-methionine = protoporphyrinogen IX + 2 5'-deoxyadenosine + 2 L-methionine + 2 CO2 [RHEA:15425]

Sub-pathway: protoporphyrin-IX from protoporphyrinogen-IX
Step 1 of 1. Genes: NBC122_02650 (A0A4P6ZIL3)
  protoporphyrinogen IX + 3 A = protoporphyrin IX + 3 AH2 [RHEA:62000]

Pathway: protoporphyrin-IX biosynthesis (porphyrin-containing compound metabolism) in Chryseobacterium salivictor.
